# Ascorbate and aldarate metabolism - Saccharomonospora viridis
KEGG pathway svi00053
Organism: Saccharomonospora viridis (Prokaryotes > Bacteria > Actinomycetota > Saccharomonospora)
Genes are placed on KEGG's reference pathway by orthology. The organism may not use every step.
Class: Metabolism > Carbohydrate metabolism

Reactions
UDP-glucose => UDP-glucuronate. UDP-glucose + H2O + 2 NAD+ <=> UDP-glucuronate + 2 NADH + 2 H+ (R00286, EC 1.1.1.22). Catalysed by UDPglucose 6-dehydrogenase: Svir_11200.
D-Glucuronolactone <=> D-Glucarate. D-Glucuronolactone + NAD+ + 2 H2O <=> D-Glucarate + NADH + H+ (R02957, EC 1.2.1.3). Catalysed by aldehyde dehydrogenase (NAD+): Svir_05500, Svir_17840.
2,5-Dioxopentanoate <=> 2-Oxoglutarate. 2,5-Dioxopentanoate + NADP+ + H2O <=> 2-Oxoglutarate + NADPH + H+ (R00264, EC 1.2.1.3). Catalysed by aldehyde dehydrogenase (NAD+): Svir_05500, Svir_17840.
